Agmatine biosynthesis in Kushneria avicenniae

Class: Amine and polyamine biosynthesis. Proteins placed by automatic annotation (unreviewed entries).

Sub-pathway: agmatine from L-arginine
Step 1 of 1: arginine decarboxylase (EC 4.1.1.19). Genes: speA (SAMN05421848_2512, A0A1I1LJR7)
  L-arginine + H(+) = agmatine + CO2 [RHEA:17641]
